# Vesicle trafficking > multi-pathway trafficking regulation > vesicle tethering > RAB-GTPase membrane association > RAB-GDI displacement factor (GDF) activities > H-class Rab-GDF protein

Organism: Lotus japonicus
Source: MapMan bin assignment (MapMan store resource 543)

Genes assigned to this bin (1):
- lotjagi3g1v0155700

Identifier: 22.5.2.4.3.3
Parent bin: Vesicle trafficking > multi-pathway trafficking regulation > vesicle tethering > RAB-GTPase membrane association > RAB-GDI displacement factor (GDF) activities
